Pathway: ABC transporters - Candidatus Planktophila sulfonica
KEGG pathway psuf02010
Organism: Candidatus Planktophila sulfonica (Prokaryotes > Bacteria > Actinomycetota > Planktophila)
Genes are placed on KEGG's reference pathway by orthology. The organism may not use every step.
Class: Environmental Information Processing > Membrane transport

[Interactions and regulation (reference wiring, genes placed by orthology)]
- Orthophosphate is linked to the complex of A1sIA56_04785 [pstB] + A1sIA56_04790 [pstA] + A1sIA56_04795 [pstC] + A1sIA56_04780 [pstS] (relation type not given).
- Lipopolysaccharide is linked to A1sIA56_05125 [wzt] (relation type not given).
- Teichoic acid is linked to A1sIA56_05130 [tagG] (relation type not given).
- Alkanesulfonate is linked to the complex of A1sIA56_05740 [ssuB] + A1sIA56_05730 [ssuC] + A1sIA56_05735 [ssuA] (relation type not given).
- Spermidine/Putrescine is linked to the complex of A1sIA56_04475 [potA] + A1sIA56_04470 [potB] + A1sIA56_04465 [potC] + A1sIA56_04480 [potD] (relation type not given).
- Maltose/Maltodextrin is linked to A1sIA56_05250 [msmX] (relation type not given).
- Galactose oligosaccharide/Cyclomaltodextrin/Maltodextrin is linked to A1sIA56_05250 [msmX] (relation type not given).
- L-Valine/L-Leucine/L-Isoleucine is linked to the complex of A1sIA56_02900 [livF]/A1sIA56_05395 [livF] + A1sIA56_02895 [livG]/A1sIA56_05400 [livG] + A1sIA56_02890 [livM]/A1sIA56_05385 [livM] + A1sIA56_02885 [livH]/A1sIA56_05390 [livH] + A1sIA56_02880 [livK]/A1sIA56_05380 [livK] (relation type not given).
- Melibiose/Raffinose/Isomaltotriose is linked to A1sIA56_05250 [msmX] (relation type not given).
- Mannitol/D-Sorbitol is linked to A1sIA56_05250 [msmX] (relation type not given).
- Sucrose/Maltose/alpha,alpha-Trehalose is linked to the complex of A1sIA56_00075 [aglE] + A1sIA56_05250 [msmX] + A1sIA56_00085 [aglG] + A1sIA56_00080 [aglF] (relation type not given).
- Cellobiose is linked to A1sIA56_05250 [msmX] (relation type not given).
- alpha-1,5-L-Arabinobiose/alpha-1,5-L-Arabinotriose/alpha-1,5-L-Arabinotetraose is linked to A1sIA56_05250 [msmX] (relation type not given).
- Chitobiose is linked to A1sIA56_05250 [msmX] (relation type not given).
- D-Glucose/D-Mannose is linked to A1sIA56_05250 [msmX] (relation type not given).
- Adenosine/Inosine/Uridine is linked to the complex of A1sIA56_05230 [bmpA]/A1sIA56_05235 [bmpA] + A1sIA56_05215 [nupC] + A1sIA56_05225 [nupA] + A1sIA56_05220 [nupB] (relation type not given).
- D-Xylose is linked to the complex of A1sIA56_01180 [xylG] + A1sIA56_01175 [xylH] + A1sIA56_01185 [xylF] (relation type not given).
- AI-2/D-Ribose/D-Xylose is linked to the complex of A1sIA56_05815 [rbsA] + A1sIA56_05820 [rbsC] + A1sIA56_05810 [rbsB] (relation type not given).
- Cobalt ion is linked to the complex of A1sIA56_06180 [cbiQ] + A1sIA56_06170 [cbiM] + A1sIA56_06185 [cbiO] + A1sIA56_06175 [cbiN] (relation type not given).
- Nickel is linked to the complex of A1sIA56_06180 [cbiQ] + A1sIA56_06170 [cbiM] + A1sIA56_06185 [cbiO] (relation type not given).
- Biotin is linked to A1sIA56_05920 [bioY] (relation type not given).
- Biotin is linked to the complex of A1sIA56_03870 [ecfT] + A1sIA56_05920 [bioY] (relation type not given).

[Genes]
- A1sIA56_05735: sulfonate transport system substrate-binding protein [K15553]
- A1sIA56_05730: sulfonate transport system permease protein [K15554]
- A1sIA56_05740: sulfonate transport system ATP-binding protein [K15555; EC 7.6.2.14]
- A1sIA56_04480: spermidine/putrescine transport system substrate-binding protein [K11069]
- A1sIA56_04465: spermidine/putrescine transport system permease protein [K11070]
- A1sIA56_04470: spermidine/putrescine transport system permease protein [K11071]
- A1sIA56_04475: spermidine/putrescine transport system ATP-binding protein [K11072; EC 7.6.2.11]
- A1sIA56_05250: multiple sugar transport system ATP-binding protein [K10112; EC 7.5.2.-]
- A1sIA56_00075: alpha-glucoside transport system substrate-binding protein [K10232]
- A1sIA56_00080: alpha-glucoside transport system permease protein [K10233]
- A1sIA56_00085: alpha-glucoside transport system permease protein [K10234]
- A1sIA56_05230: basic membrane protein A and related proteins [K07335]
- A1sIA56_05235: basic membrane protein A and related proteins [K07335]
- A1sIA56_05220: simple sugar transport system permease protein [K23535]
- A1sIA56_05215: simple sugar transport system permease protein [K23536]
- A1sIA56_05225: simple sugar transport system ATP-binding protein [K23537]
- A1sIA56_05810: ribose transport system substrate-binding protein [K10439]
- A1sIA56_05820: ribose transport system permease protein [K10440]
- A1sIA56_05815: ribose transport system ATP-binding protein [K10441; EC 7.5.2.7]
- A1sIA56_01185: D-xylose transport system substrate-binding protein [K10543]
- A1sIA56_01175: D-xylose transport system permease protein [K10544]
- A1sIA56_01180: D-xylose transport system ATP-binding protein [K10545; EC 7.5.2.10]
- A1sIA56_04780: phosphate transport system substrate-binding protein [K02040]
- A1sIA56_04795: phosphate transport system permease protein [K02037]
- A1sIA56_04790: phosphate transport system permease protein [K02038]
- A1sIA56_04785: phosphate transport system ATP-binding protein [K02036; EC 7.3.2.1]
- A1sIA56_02880: branched-chain amino acid transport system substrate-binding protein [K01999]
- A1sIA56_05380: ABC-type branched-chain amino acid transport systems, periplasmic component [K01999]
- A1sIA56_02885: branched-chain amino acid transport system permease protein [K01997]
- A1sIA56_05390: branched-chain amino acid transport system permease protein [K01997]
- A1sIA56_02890: branched-chain amino acid transport system permease protein [K01998]
- A1sIA56_05385: branched-chain amino acid transport system permease protein [K01998]
- A1sIA56_02895: branched-chain amino acid transport system ATP-binding protein [K01995]
- A1sIA56_05400: branched-chain amino acid transport system ATP-binding protein [K01995]
- A1sIA56_02900: branched-chain amino acid transport system ATP-binding protein [K01996]
- A1sIA56_05395: branched-chain amino acid transport system ATP-binding protein [K01996]
- A1sIA56_06175: cobalt/nickel transport protein [K02009]
- A1sIA56_06170: cobalt/nickel transport system permease protein [K02007]
- A1sIA56_06180: cobalt/nickel transport system permease protein [K02008]
- A1sIA56_06185: cobalt/nickel transport system ATP-binding protein [K02006]
- A1sIA56_05920: biotin transport system substrate-specific component [K03523]
- A1sIA56_03870: energy-coupling factor transport system permease protein [K16785]
- A1sIA56_05125: lipopolysaccharide transport system ATP-binding protein [K09691; EC 7.5.2.14]
- A1sIA56_05130: teichoic acid transport system permease protein [K09692]
- A1sIA56_01020: cell division transport system permease protein [K09811]
- A1sIA56_01015: cell division transport system ATP-binding protein [K09812]
